A KEGG organism pathway
Organism: Janibacter indicus (Prokaryotes > Bacteria > Actinomycetota > Janibacter)
The steps and any description are KEGG's general ones. This genome's genes are matched to them by orthology.

Reactions
Trinitrotoluene => 4-Hydroxylamino-2,6-dinitrotoluene. Trinitrotoluene + 2 NADPH + 2 H+ <=> 4-Hydroxylamino-2,6-dinitrotoluene + 2 NADP+ + H2O (R08014, EC 1.-.-.-). Catalysed by N-ethylmaleimide reductase: ASJ30_08020.
Trinitrotoluene => 4-Hydroxylamino-2,6-dinitrotoluene. Trinitrotoluene + 2 NADH + 2 H+ <=> 4-Hydroxylamino-2,6-dinitrotoluene + 2 NAD+ + H2O (R08017, EC 1.-.-.-). Catalysed by N-ethylmaleimide reductase: ASJ30_08020.
Trinitrotoluene => 2-Hydroxylamino-4,6-dinitrotoluene. Trinitrotoluene + 2 NADH + 2 H+ <=> 2-Hydroxylamino-4,6-dinitrotoluene + 2 NAD+ + H2O (R08042, EC 1.-.-.-). Catalysed by N-ethylmaleimide reductase: ASJ30_08020.

The pathway described above: Nitrotoluene degradation - Janibacter indicus
KEGG pathway jte00633
Class: Metabolism > Xenobiotics biodegradation and metabolism
